Organism: Brachypodium stacei
Source: PlantRegMap (part 2 of 2)
Method: promoter scan with the factor's binding motif, no further support

Genes with the motif in their promoter, continued:
Brast05G213500, Brast05G217400, Brast06G101100, Brast02G175500, Brast10G197300, Brast02G185400, Brast04G137100, Brast10G112600, Brast04G160400, Brast01G359700, Brast05G010900, Brast07G191500, Brast02G254500, Brast02G323500, Brast03G219400, Brast07G186500, Brast05G069800, Brast08G246100, Brast09G269600, Brast09G262500, Brast03G126900, Brast01G179000, Brast04G240400, Brast03G084800, Brast01G192700,
Brast08G218900, Brast04G303600, Brast09G169600, Brast02G009000, Brast02G062300, Brast04G013500, Brast09G127100, Brast04G280300, Brast05G165200, Brast08G065400, Brast07G154000, Brast07G123300, Brast07G234900, Brast02G319100, Brast06G237800, Brast02G199300, Brast08G166300, Brast04G194600, Brast03G282900, Brast01G085400, Brast04G230500, Brast03G111500, Brast09G114000, Brast02G376500, Brast02G016400,
Brast08G124100, Brast06G169100, Brast05G263000, Brast05G011200, Brast03G014600, Brast03G142300, Brast04G084600, Brast08G143900, Brast04G159500, Brast07G022100, Brast01G248800, Brast09G155800, Brast01G298400, Brast07G119600, Brast02G021000, Brast07G016600, Brast06G232900, Brast01G272000, Brast05G186100, Brast03G156900, Brast04G230100, Brast06G040300, Brast10G185000, Brast02G246100, Brast08G206100,
Brast06G024800, Brast05G161100, Brast08G064500, Brast03G170300, Brast04G003100, Brast07G091100, Brast08G203700, Brast03G160800, Brast08G232900, Brast01G350700, Brast10G200300, Brast08G218800, Brast07G201300, Brast05G255400, Brast07G185000, Brast01G366200, Brast06G205100, Brast09G211100, Brast01G022300, Brast04G205800, Brast09G079700, Brast09G028700, Brast06G025800, Brast03G159200, Brast08G172000,
Brast03G074300, Brast06G240300, Brast05G014100, Brast06G184300, Brast09G211500, Brast04G228900, Brast08G028700, Brast10G120200, Brast01G297200, Brast07G046000, Brast10G078700, Brast06G054800, Brast05G202900, Brast07G190600, Brast07G070000, Brast05G216700, Brast09G122000, Brast06G072700, Brast10G151000, Brast08G213600, Brast02G048400, Brast06G097200, Brast01G126700, Brast07G167200, Brast01G027700,
Brast03G007700, Brast05G026900, Brast06G171800, Brast03G153300, Brast08G080000, Brast09G025400, Brast08G241400, Brast01G148200, Brast06G036500, Brast05G111100, Brast09G030100, Brast09G056100, Brast02G176400, Brast05G156600, Brast01G258500, Brast06G026900, Brast03G024400, Brast03G090600, Brast05G120200, Brast08G068000, Brast07G109000, Brast03G267700, Brast02G167800, Brast04G046900, Brast04G122100,
Brast03G197400, Brast03G132200, Brast04G046200, Brast06G085600, Brast08G175900, Brast05G237200, Brast09G084200, Brast05G119400, Brast09G077600, Brast08G104500, Brast07G167100, Brast01G081200, Brast03G018800, Brast02G152300, Brast06G241200, Brast07G031600, Brast09G254300, Brast02G039600, Brast05G290300, Brast01G286300, Brast02G213000, Brast05G201600, Brast01G207200, Brast02G378400, Brast01G372000,
Brast02G394300, Brast02G302300, Brast04G130000, Brast09G054500, Brast05G087500, Brast03G294600, Brast05G195900, Brast09G160800, Brast04G076900, Brast01G006100, Brast10G182300, Brast04G161600, Brast07G180200, Brast07G065900, Brast07G030500, Brast10G074700, Brast01G120500, Brast04G116900, Brast04G177700, Brast05G080200, Brast05G077100, Brast02G020700, Brast03G193900, Brast05G183200, Brast10G039300,
Brast09G029800, Brast04G310600, Brast06G041700, Brast10G150000, Brast06G229200, Brast05G299800, Brast01G234300, Brast09G015900, Brast07G101500, Brast05G292800, Brast08G172800, Brast10G120700, Brast06G060900, Brast10G027300, Brast10G182400, Brast08G020100, Brast07G047900, Brast07G189500, Brast02G317300, Brast06G219000, Brast05G213800, Brast01G223100, Brast05G035900, Brast03G058300, Brast04G061100,
Brast04G228700, Brast07G238600, Brast04G017900, Brast08G137100, Brast03G303900, Brast03G251000, Brast06G081800, Brast06G064300, Brast05G204400, Brast05G245600, Brast03G215600, Brast06G131500, Brast03G034700, Brast03G169600, Brast05G056300, Brast01G010800, Brast09G118600, Brast08G124600, Brast03G098700, Brast05G183500, Brast03G279100, Brast02G033600, Brast07G020700, Brast05G227300, Brast01G110700,
Brast10G047000, Brast08G019200, Brast01G189700, Brast10G162500, Brast04G145700, Brast06G006700, Brast02G319700, Brast09G235100, Brast02G184000, Brast02G311100, Brast06G002100, Brast04G203600, Brast08G007900, Brast06G077400, Brast10G181000, Brast01G041400, Brast09G045700, Brast06G130100, Brast03G241900, Brast08G065000, Brast01G241900, Brast01G406300, Brast07G067600, Brast10G103300, Brast09G217700,
Brast01G042100, Brast09G256100, Brast10G084500, Brast03G228400, Brast05G288900, Brast02G058400, Brast06G178900, Brast08G065500, Brast02G126700, Brast01G339900, Brast10G034100, Brast04G060800, Brast02G314100, Brast02G032600, Brast05G240700, Brast05G049900, Brast01G361300, Brast03G063100, Brast02G168600, Brast04G306100, Brast09G121300, Brast05G238700, Brast03G119000, Brast05G020700, Brast08G194900,
Brast05G294500, Brast05G142400, Brast09G048800, Brast06G237500, Brast01G381700, Brast05G274000, Brast03G176900, Brast02G254800, Brast02G089100, Brast04G138200, Brast03G134800, Brast02G050600, Brast04G129600, Brast02G354900, Brast05G217500, Brast02G358900, Brast07G181900, Brast06G114700, Brast07G032000, Brast08G137900, Brast03G153200, Brast08G060600, Brast03G306600, Brast07G074300, Brast09G211900,
Brast07G176200, Brast07G203500, Brast02G381600, Brast07G169500, Brast06G135600, Brast04G142700, Brast03G299000, Brast03G024000, Brast05G244100, Brast08G122500, Brast08G040200, Brast06G116500, Brast06G042800, Brast01G222200, Brast09G204200, Brast01G169000, Brast04G229600, Brast07G005400, Brast08G227100, Brast01G238100, Brast09G049400, Brast09G097600, Brast10G022000, Brast06G021900, Brast02G136400,
Brast07G201200, Brast08G212900, Brast04G060700, Brast10G113600, Brast05G127800, Brast01G174700, Brast02G387600, Brast01G383600, Brast03G086200, Brast04G302100, Brast02G201800, Brast02G177800, Brast09G126900, Brast02G350900, Brast01G123000, Brast02G000700, Brast10G199700, Brast07G064100, Brast01G283600, Brast03G109300, Brast09G013500, Brast07G058300, Brast10G126300, Brast05G219500, Brast06G062600,
Brast08G146400, Brast01G119500, Brast04G315800, Brast06G063300, Brast03G163800, Brast08G148900, Brast04G310500, Brast04G300800, Brast06G050000, Brast10G160000, Brast09G087800, Brast06G004400, Brast10G182200, Brast06G088600, Brast09G040600, Brast09G033800, Brast02G223300, Brast01G227000, Brast04G116000, Brast01G183800, Brast10G018200, Brast10G125400, Brast03G039200, Brast06G185500, Brast03G126600,
Brast02G066700, Brast05G093800, Brast01G257600, Brast01G391700, Brast05G244800, Brast02G370600, Brast01G210400, Brast05G290100, Brast01G177700, Brast01G290400, Brast07G219900, Brast09G179700, Brast04G284700, Brast09G219700, Brast08G220500, Brast07G086300, Brast04G288700, Brast06G239400, Brast02G395300, Brast04G317900, Brast08G248700, Brast01G385400, Brast08G172500, Brast09G135400, Brast07G086100,
Brast10G124000, Brast04G274000, Brast07G132100, Brast08G061300, Brast08G108400, Brast07G044800, Brast01G310400, Brast02G259400, Brast01G215800, Brast02G007800, Brast01G387200, Brast01G075600, Brast09G013100, Brast05G285800, Brast03G243000, Brast07G019700, Brast03G024200, Brast04G014700, Brast09G155300, Brast06G154400, Brast03G078100, Brast01G313300, Brast09G057900, Brast01G308100, Brast10G023600,
Brast01G058400, Brast01G238300, Brast07G055100, Brast02G123500, Brast02G387800, Brast01G371600, Brast03G181700, Brast03G127700, Brast09G270400, Brast08G072200, Brast05G235700, Brast02G158200, Brast07G039400, Brast04G191200, Brast10G103000, Brast06G199800, Brast02G357800, Brast08G010300, Brast08G163600, Brast08G078000, Brast01G277300, Brast01G012600, Brast06G005100, Brast03G120400, Brast07G085900,
Brast03G259200, Brast04G261800, Brast05G207400, Brast02G259900, Brast07G048000, Brast07G097100, Brast04G286900, Brast03G097100, Brast04G342000, Brast02G236400, Brast10G196900, Brast02G098500, Brast03G054400, Brast08G206600, Brast04G293900, Brast03G292700, Brast10G028700, Brast03G046300, Brast07G081000, Brast09G016900, Brast04G029000, Brast03G150000, Brast05G275600, Brast09G243900, Brast09G256300,
Brast06G144800, Brast01G160000, Brast08G010000, Brast04G237100, Brast10G200800, Brast01G410500, Brast09G209300, Brast04G327700, Brast07G057100, Brast07G161500, Brast06G164100, Brast09G106700, Brast01G032400, Brast07G211500, Brast05G275700, Brast01G029300, Brast01G185400, Brast10G045700, Brast05G250700, Brast04G026700, Brast03G083300, Brast04G086900, Brast01G225700, Brast02G318400, Brast07G110500,
Brast06G030600, Brast05G024400, Brast02G025900, Brast04G079700, Brast06G180100, Brast09G137600, Brast02G395600, Brast02G078900, Brast03G174100, Brast04G129100, Brast02G147500, Brast04G199500, Brast04G336300, Brast03G288000, Brast02G292700, Brast03G301700, Brast01G025300, Brast01G028700, Brast09G220800, Brast02G109000, Brast04G227200, Brast04G242000, Brast05G045900, Brast08G170400, Brast03G246800,
Brast01G391800, Brast03G110300, Brast08G077600, Brast03G261400, Brast09G222300, Brast08G149600, Brast04G151400, Brast02G031300, Brast04G151800, Brast04G154500, Brast05G011500, Brast04G212000, Brast08G220200, Brast04G082300, Brast02G041900, Brast10G043900, Brast07G150700, Brast09G053600, Brast02G338500, Brast06G038600, Brast03G195100, Brast04G109800, Brast05G093100, Brast06G026800, Brast09G067200,
Brast10G121100, Brast03G082100, Brast01G392600, Brast02G257300, Brast04G229900, Brast05G158100, Brast07G113900, Brast01G187700, Brast07G167500, Brast04G178400, Brast02G340800, Brast02G395700, Brast01G188900, Brast01G180200, Brast08G122800, Brast09G050600, Brast05G292900, Brast01G250700, Brast03G306100, Brast08G207600, Brast05G159300, Brast01G160400, Brast01G003200, Brast04G073900, Brast04G300700,
Brast10G107000, Brast06G033000, Brast02G223600, Brast06G131800, Brast04G336500, Brast10G061200, Brast09G233800, Brast09G040800, Brast02G220800, Brast04G101700, Brast02G312300, Brast01G394500, Brast03G270700, Brast04G110400, Brast08G045800, Brast04G092800, Brast05G085400, Brast01G257400, Brast03G307800, Brast09G172500, Brast05G289500, Brast05G008300, Brast04G111000, Brast04G007000, Brast02G196600,
Brast07G117400, Brast04G292600, Brast04G241100, Brast06G246800, Brast03G125100, Brast10G156400, Brast04G159300, Brast04G244900, Brast02G160900, Brast06G023400, Brast06G200100, Brast01G371300, Brast03G296900, Brast02G392000, Brast07G180700, Brast02G013900, Brast07G036700, Brast06G029100, Brast04G281700, Brast07G086600, Brast01G222500, Brast01G388300, Brast01G028000, Brast05G002800, Brast03G073800,
Brast02G239900, Brast09G261300, Brast07G112800, Brast06G176400, Brast02G035000, Brast02G359500, Brast05G293500, Brast04G066700, Brast07G103000, Brast04G124300, Brast03G183700, Brast02G348600, Brast09G105600, Brast07G243700, Brast03G249900, Brast04G036200, Brast07G245600, Brast10G022300, Brast06G051100, Brast02G377400, Brast01G216300, Brast10G125000, Brast05G126200, Brast10G179900, Brast02G106100,
Brast02G141200, Brast02G198100, Brast06G219500, Brast10G081300, Brast03G029000, Brast05G109800, Brast08G175300, Brast09G151200, Brast02G125500, Brast10G106000, Brast04G252600, Brast07G049200, Brast04G096000, Brast01G342100, Brast02G120700, Brast07G205300, Brast07G143500, Brast09G241100, Brast04G171800, Brast01G045900, Brast09G181800, Brast06G161600, Brast09G121600, Brast10G182100, Brast08G065100,
Brast08G012600, Brast03G094500, Brast01G387100, Brast10G015100, Brast01G184800, Brast06G015400, Brast05G138000, Brast01G036500, Brast10G157000, Brast03G169800, Brast09G219600, Brast05G289000, Brast04G095600, Brast02G103400, Brast02G298300, Brast03G121400, Brast06G117200, Brast06G205400, Brast04G150800, Brast04G163900, Brast02G331200, Brast07G117800, Brast08G035500, Brast07G157000, Brast08G183300,
Brast04G034200, Brast02G321600, Brast05G213600, Brast09G173300, Brast03G170000, Brast01G238700, Brast10G168000, Brast07G235800, Brast09G067000, Brast02G379800, Brast02G244100, Brast03G130500, Brast07G195500, Brast03G192900, Brast02G002900, Brast08G030200, Brast05G226200, Brast01G304100, Brast01G012800, Brast03G045700, Brast04G058200, Brast02G092200, Brast04G009300, Brast01G265200, Brast10G096500,
Brast08G090100, Brast06G243600, Brast08G142000, Brast03G131100, Brast01G042400, Brast02G199600, Brast01G325800, Brast01G116800, Brast08G046600, Brast04G152800, Brast02G268600, Brast03G152300, Brast06G217100, Brast01G044400, Brast07G242700, Brast05G298700, Brast03G258100, Brast04G092300, Brast09G027000, Brast04G212700, Brast06G060000, Brast05G071400, Brast03G042400, Brast05G151700, Brast04G322900,
Brast01G007200, Brast06G170400, Brast08G146800, Brast01G016600, Brast05G160000, Brast06G230500, Brast02G062200, Brast01G138100, Brast07G026500, Brast02G009700, Brast05G178800, Brast05G093900, Brast02G002700, Brast04G104300, Brast07G074600, Brast01G140600, Brast06G007000, Brast05G080800, Brast02G180100, Brast09G095200, Brast04G322200, Brast02G337500, Brast02G158000, Brast06G092200, Brast01G122400,
Brast04G301900, Brast03G244700, Brast04G093300, Brast09G214500, Brast03G196900, Brast10G095600, Brast08G011700, Brast10G071100, Brast02G069700, Brast03G048600, Brast03G275700, Brast03G258300, Brast03G163500, Brast01G399200, Brast06G051600, Brast02G288700, Brast01G066400, Brast01G265700, Brast04G288000, Brast02G157600, Brast06G161800, Brast02G101400, Brast01G382900, Brast01G056100, Brast03G214900,
Brast04G249500, Brast03G110600, Brast01G145400, Brast09G067700, Brast09G214700, Brast02G253500, Brast04G113500, Brast07G246300, Brast03G189000, Brast05G221300, Brast04G210400, Brast09G130400, Brast04G290600, Brast07G093200, Brast01G257800, Brast09G232400, Brast01G205900, Brast09G004300, Brast05G119800, Brast03G228500, Brast05G076800, Brast05G222200, Brast01G381100, Brast05G013800, Brast09G152700,
Brast03G245500, Brast01G215400, Brast04G285900, Brast05G124900, Brast07G058700, Brast02G031700, Brast03G297200, Brast01G287000, Brast04G301200, Brast07G038600, Brast08G006600, Brast03G057600, Brast05G208700, Brast03G235900, Brast09G094400, Brast05G037900, Brast09G087700, Brast08G005700, Brast03G090800, Brast01G006200, Brast01G188300, Brast04G216200, Brast05G296700, Brast09G252400, Brast07G025200,
Brast01G219000, Brast10G042400, Brast07G151800, Brast04G267800, Brast04G094300, Brast02G142400, Brast01G404900, Brast05G035300, Brast06G148500, Brast08G129700, Brast02G170600, Brast08G133200, Brast02G329500, Brast08G041000, Brast03G247100, Brast04G078400, Brast01G237200, Brast03G161600, Brast02G165600, Brast04G006500, Brast02G124000, Brast02G117300, Brast01G134700, Brast02G380400, Brast09G069600,
Brast08G217500, Brast02G150100, Brast09G124900, Brast04G053200, Brast04G105600, Brast01G032900, Brast05G211100, Brast08G018200, Brast05G220500, Brast05G061000, Brast01G201600, Brast06G122400, Brast03G017800, Brast08G210900, Brast03G276900, Brast01G073400, Brast01G140300, Brast04G294000, Brast05G289600, Brast07G196200, Brast07G129400, Brast08G040400, Brast05G080700, Brast01G381300, Brast02G175300,
Brast07G023800, Brast06G203300, Brast01G147500, Brast03G184400, Brast03G289700, Brast03G036800, Brast06G246600, Brast07G159200, Brast08G246400, Brast09G105000, Brast05G151800, Brast05G289700, Brast01G025500, Brast02G229300, Brast01G198900, Brast10G020800, Brast04G126800, Brast09G084400, Brast08G226400, Brast02G331900, Brast03G061300, Brast01G226400, Brast07G203400, Brast04G012600, Brast07G094400,
Brast01G136000, Brast09G073200, Brast03G147400, Brast02G091000, Brast05G221200, Brast09G123500, Brast07G138200, Brast02G059600, Brast07G218100, Brast07G077900, Brast10G038300, Brast01G367000, Brast05G228400, Brast03G303500, Brast06G205000, Brast10G135000, Brast01G008800, Brast09G091600, Brast01G314400, Brast01G110300, Brast02G228400, Brast02G373600, Brast01G087400, Brast04G175400, Brast05G029300,
Brast02G155500, Brast09G150600, Brast02G163300, Brast03G010100, Brast03G279300, Brast10G025400, Brast01G007000, Brast04G017500, Brast10G109800, Brast02G328500, Brast02G254700, Brast01G281600, Brast05G125700, Brast08G086200, Brast06G142300, Brast04G107100, Brast09G006300, Brast07G079700, Brast09G181100, Brast05G007100, Brast06G190700, Brast03G067800, Brast02G356500, Brast02G070000, Brast06G068200,
Brast03G310300, Brast05G184000, Brast02G145800, Brast09G084100, Brast04G188800, Brast04G089300, Brast03G208700, Brast02G352000, Brast08G250400, Brast06G241100, Brast05G256200, Brast07G209100, Brast09G253800, Brast04G277300, Brast05G058200, Brast05G172200, Brast01G357700, Brast01G073100, Brast08G060000, Brast04G254000, Brast01G068500, Brast02G268000, Brast04G207300, Brast02G128200, Brast01G188500,
Brast02G047100, Brast05G221700, Brast07G148700, Brast08G208600, Brast02G124300, Brast06G030200, Brast05G099500, Brast04G173700, Brast05G041400, Brast03G247300, Brast06G134400, Brast02G226700, Brast03G168800, Brast08G116300, Brast08G225500, Brast02G108100, Brast04G277800, Brast05G218700, Brast03G286500, Brast10G016800, Brast01G182700, Brast06G014500, Brast08G035100, Brast08G152300, Brast08G000900,
Brast05G279200, Brast02G307500, Brast10G029800, Brast10G128900, Brast03G212700, Brast05G286400, Brast09G225600, Brast03G162100, Brast03G043700, Brast02G165700, Brast08G019100, Brast02G333200, Brast04G055700, Brast01G367400, Brast03G256800, Brast04G176900, Brast09G082600, Brast02G324500, Brast06G205500, Brast08G035700, Brast04G022000, Brast02G157300, Brast09G096200, Brast01G010500, Brast08G176600,
Brast02G212600, Brast01G290800, Brast04G286800, Brast04G090200, Brast03G058900, Brast09G114500, Brast07G079500, Brast06G011900, Brast02G021300, Brast04G168000, Brast07G193000, Brast04G113400, Brast03G254700, Brast08G023600, Brast06G128700, Brast10G190100, Brast04G241900, Brast07G101200, Brast01G382100, Brast01G167100, Brast01G005300, Brast07G167300, Brast02G057400, Brast01G175600, Brast04G299300,
Brast02G372400, Brast01G177600, Brast02G347600, Brast02G283600, Brast02G248100, Brast07G017600, Brast04G190100, Brast10G037000, Brast03G098200, Brast02G007600, Brast01G302600, Brast06G224600, Brast05G219300, Brast07G214400, Brast01G013500, Brast07G094100, Brast01G143200, Brast01G372500, Brast06G001500, Brast09G126400, Brast10G172400, Brast09G047400, Brast08G119400, Brast02G384200, Brast01G012900,
Brast07G184100, Brast07G037500, Brast08G005500, Brast02G127200, Brast04G166600, Brast06G051400, Brast02G060100, Brast06G011300, Brast01G090600, Brast03G245600, Brast05G253000, Brast08G206300, Brast09G109700, Brast03G026900, Brast04G144200, Brast06G079200, Brast03G046400, Brast07G103700, Brast10G083900, Brast04G007700, Brast07G241900, Brast03G303200, Brast02G128800, Brast08G042300, Brast03G219600,
Brast08G130200, Brast09G129000, Brast07G150900, Brast09G147700, Brast09G008300, Brast10G138400, Brast04G130700, Brast06G044900, Brast08G247200, Brast02G111700, Brast10G024500, Brast07G068200, Brast03G176700, Brast01G084400, Brast01G168900, Brast01G356500, Brast02G343300, Brast08G206000, Brast04G174900, Brast01G146300, Brast05G293600, Brast04G225400, Brast04G302300, Brast05G068500, Brast02G094500,
Brast02G189400, Brast06G171700, Brast01G036600, Brast10G084100, Brast01G397000, Brast03G067500, Brast04G072000, Brast05G194700, Brast01G087700, Brast02G070500, Brast04G104000, Brast04G037800, Brast05G043200, Brast09G002200, Brast06G212700, Brast04G071700, Brast07G027700, Brast06G025100, Brast04G192900, Brast02G356100, Brast07G089900, Brast05G113200, Brast03G285600, Brast01G187800, Brast10G147100,
Brast02G230800, Brast08G014200, Brast04G005400, Brast02G389500, Brast08G048800, Brast05G109600, Brast01G075700, Brast06G109200, Brast09G005100, Brast01G019400, Brast07G182900, Brast05G282100, Brast01G135100, Brast03G254100, Brast05G009700, Brast07G111400, Brast09G029900, Brast02G382200, Brast02G352700, Brast09G005800, Brast01G369000, Brast02G013800, Brast04G167100, Brast03G082800, Brast02G113000,
Brast08G035000, Brast04G335100, Brast07G205900, Brast01G211600, Brast01G348900, Brast08G197600, Brast08G147600, Brast01G341900, Brast01G299900, Brast05G260900, Brast10G041300, Brast06G058000, Brast06G160700, Brast09G047300, Brast07G123900, Brast10G112300, Brast04G328400, Brast06G026200, Brast09G245600, Brast04G231200, Brast08G222300, Brast09G069900, Brast07G004000, Brast09G123100, Brast02G320600,
Brast08G236500, Brast04G069900, Brast07G163000, Brast04G095900, Brast03G162200, Brast04G198200, Brast04G301300, Brast02G227300, Brast05G226400, Brast05G104900, Brast01G391400, Brast06G090100, Brast06G194300, Brast01G043100, Brast06G245500, Brast03G242600, Brast07G043800, Brast09G148600, Brast04G294600, Brast09G060800, Brast04G070800, Brast09G261600, Brast01G133300, Brast05G059300, Brast08G075000,
Brast06G111600, Brast01G209200, Brast09G011900, Brast09G239700, Brast10G083100, Brast03G069200, Brast08G051400, Brast01G237000, Brast03G201800, Brast04G018400, Brast06G193200, Brast10G043800, Brast01G386800, Brast08G167100, Brast04G328600, Brast09G204500, Brast08G078700, Brast07G093000, Brast06G093300, Brast01G058600, Brast04G008600, Brast01G273100, Brast03G233500, Brast10G167900, Brast10G184000,
Brast05G052200, Brast10G003900, Brast02G125300, Brast05G173800, Brast03G001600, Brast09G247100, Brast03G036200, Brast02G362600, Brast02G211200, Brast05G034200, Brast03G210000, Brast07G074100, Brast07G106100, Brast03G005300, Brast05G180800, Brast09G001700, Brast04G264300, Brast02G037700, Brast09G143000, Brast04G061900, Brast07G137200, Brast03G113300, Brast09G000600, Brast06G137600, Brast07G014500,
Brast04G132100, Brast01G190400, Brast08G031800, Brast05G251800, Brast03G138400, Brast02G377200, Brast04G156100, Brast03G064900, Brast02G282600, Brast09G213600, Brast01G191700, Brast02G174300, Brast03G092400, Brast05G242200, Brast10G171400, Brast06G187100, Brast01G111000, Brast05G049300, Brast06G146000, Brast04G330700, Brast02G264300, Brast04G256700, Brast04G289900, Brast09G089600, Brast07G143300,
Brast04G010900, Brast02G118300, Brast07G067800, Brast04G203400, Brast02G086600, Brast05G075600, Brast05G088200, Brast04G342500, Brast10G139200, Brast01G339100, Brast09G093800, Brast01G394100, Brast06G146900, Brast01G089100, Brast10G140200, Brast02G005500, Brast07G235900, Brast04G070900, Brast03G172000, Brast01G378500, Brast06G072200, Brast09G223700, Brast03G093300, Brast04G189300, Brast08G102800,
Brast02G006200, Brast08G077800, Brast06G012400, Brast07G087900, Brast01G186000, Brast03G189500, Brast06G139100, Brast04G146300, Brast05G199500, Brast03G105600, Brast07G004600, Brast02G062500, Brast05G117400, Brast06G108700, Brast10G030700, Brast09G116800, Brast01G048800, Brast02G385400, Brast08G236700, Brast02G285000, Brast04G182400, Brast03G106500, Brast07G075800, Brast07G224600, Brast10G033800,
Brast08G016600, Brast02G322600, Brast10G027900, Brast05G072200, Brast10G048600, Brast06G115600, Brast03G277000, Brast07G231300, Brast02G004300, Brast01G086300, Brast05G004100, Brast07G106900, Brast07G198500, Brast08G130500, Brast10G023700, Brast05G264000

Regulon: Brast08G114200 targets
